Pathway: Apoptosis - Aythya fuligula (tufted duck)
KEGG pathway aful04210
Organism: Aythya fuligula (tufted duck) (Eukaryotes > Animals > Birds > Anseriformes)
Projected from a reference pathway through KEGG orthologs, so not all of it need apply to this organism.
Class: Cellular Processes > Cell growth and death

Apoptosis is a genetically programmed process for the elimination of damaged or redundant cells by activation of caspases (aspartate-specific cysteine proteases). The onset of apoptosis is controlled by numerous interrelating processes. The 'extrinsic' pathway involves stimulation of members of the tumor necrosis factor (TNF) receptor subfamily, such as TNFRI, CD95/Fas or TRAILR (death receptors), located at the cell surface, by their specific ligands, such as TNF-alpha, FasL or TRAIL, respectively. The 'intrinsic' pathway is activated mainly by non-receptor stimuli, such as DNA damage, ER stress, metabolic stress, UV radiation or growth-factor deprivation. The central event in the 'intrinsic' pathway is the mitochondrial outer membrane permeabilization (MOMP), which leads to the release of cytochrome c. These two pathways converge at the level of effector caspases, such as caspase-3 and caspase-7. The third major pathway is initiated by the constituents of cytotoxic granules (e.g. Perforin and Granzyme B) that are released by CTLs (cytotoxic T-cells) and NK (natural killer) cells. Granzyme B, similarly to the caspases, cleaves its substrates after aspartic acid residues, suggesting that this protease has the ability to activate members of the caspase family directly. It is the balance between the pro-apoptotic and anti-apoptotic signals that eventually determines whether cells will undergo apoptosis, survive or proliferate. TNF family of ligands activates anti-apoptotic or cell-survival signals as well as apoptotic signals. NGF and Interleukin-3 promotes the survival, proliferation and differentiation of neurons or hematopoietic cells, respectively. Withdrawal of these growth factors leads to cell death, as described above.

Interactions and regulation (reference wiring, genes placed by orthology):
TNFSF10 activates 116499322 [TNFRSF10A_B]/116489530 [TNFRSF10A_B].
116499322 [TNFRSF10A_B]/116489530 [TNFRSF10A_B] activates FADD.
FADD activates 116490786 [CASP8]/116491006 [CASP8] and 116490833 [CASP10].
116490833 [CASP10] activates BID.
116490786 [CASP8]/116491006 [CASP8] activates CASP6, CASP3, CASP7/116499313 [CASP7] and BID.
CASP6 inhibits LMNA group (LMNA, LMNB2, LMNB1, 116493530 [LMNB]) and ACTB group (ACTB, ACTG1, 116487373 [ACTB_G1], 116493419 [ACTB_G1]).
CASP7/116499313 [CASP7] inhibits PARP1/PARP3/PARP4 and ACTB group.
CASP3 inhibits SPTAN1, PARP1/PARP3/PARP4, DFFA and ACTB group.
FASLG activates FAS.
FAS activates FADD.
CFLAR inhibits 116490786 [CASP8]/116491006 [CASP8] and 116490833 [CASP10].
The complex of TRAF2 + ERN2/ERN1 activates MAP3K5.
MAP3K5 activates MAPK10/MAPK9/MAPK8 by phosphorylation.
MAPK10/MAPK9/MAPK8 inhibits BCL2L1 and BCL2 by phosphorylation.
MAPK10/MAPK9/MAPK8 activates BID.
MAPK10/MAPK9/MAPK8 activates JUN and FOS by phosphorylation.
BCL2 inhibits BAK1.
BCL2L1 inhibits BAK1.
FOS induces expression of FAS, FASLG and BCL2L11.
JUN induces expression of FAS, FASLG and BCL2L11.
EIF2AK3 phosphorylates EIF2S1.
EIF2S1 activates ATF4.
ATF4 induces expression of DDIT3.
DDIT3 indirectly inhibits BCL2L1 and BCL2.
Calcium cation activates CAPN11/116487638 [CAPN2].
TNFRSF1A activates the complex of FADD + TRADD and the complex of TRAF2 + RIPK1 + TRADD.
The complex of FADD + TRADD activates 116490786 [CASP8]/116491006 [CASP8] and 116490833 [CASP10].
TRAF2 activates DAB2IP and MAP3K14.
DAB2IP activates MAP3K5.
MAP3K14 activates CHUK/IKBKB by phosphorylation.
CHUK/IKBKB phosphorylates NFKBIA.
NFKBIA dissociates from NFKB1.
NFKB1 induces expression of PTPN13, CFLAR, XIAP/BIRC5/116491707 [BIRC2_3], GADD45A/GADD45G, TRAF1/TRAF2, BCL2L1 and BCL2A1.
The complex of CASP2 + PIDD1 activates BID.
CTSB group (CTSB, CTSC, CTSD, CTSH, CTSK, CTSL, CTSO, CTSS, CTSZ, 116499015 [CTSL]) inhibits BCL2L1, BCL2 and XIAP/BIRC5/116491707 [BIRC2_3].
CTSB group activates BID.
XIAP/BIRC5/116491707 [BIRC2_3] inhibits CASP9, CASP3 and CASP7/116499313 [CASP7].
CASP9 inhibits PARP1/PARP3/PARP4.
CASP9 activates CASP6, CASP3 and CASP7/116499313 [CASP7].
MCL1 inhibits BCL2L11.
BCL2L11 inhibits BCL2L1 and BCL2.
DIABLO inhibits XIAP/BIRC5/116491707 [BIRC2_3].
SEPTIN4 inhibits XIAP/BIRC5/116491707 [BIRC2_3].
HTRA2 inhibits XIAP/BIRC5/116491707 [BIRC2_3].
PMAIP1 inhibits BCL2 and BCL2L1.
116486440 [CYC] activates CASP9.
116486440 [CYC] binds APAF1.
APAF1 activates CASP9.
NGF activates NTRK1.
NTRK1 indirectly activates PIK3CA group (PIK3CA, PIK3CB, PIK3CD, PIK3R2, PIK3R1, 116491758 [PIK3R1_2_3]) and HRAS/KRAS/NRAS.
HRAS/KRAS/NRAS activates RAF1.
RAF1 activates MAP2K1/MAP2K2 by phosphorylation.
MAP2K1/MAP2K2 activates MAPK1 by phosphorylation.
MAPK1 indirectly induces expression of BCL2.
PIK3CA group activates Phosphatidylinositol-3,4,5-trisphosphate.
Phosphatidylinositol-3,4,5-trisphosphate activates PDPK1.
PDPK1 activates AKT3/AKT1 by phosphorylation.
AKT3/AKT1 activates CHUK/IKBKB by phosphorylation.
116502140 [CSF2RB]/116502317 [CSF2RB] activates HRAS/KRAS/NRAS.
116502140 [CSF2RB]/116502317 [CSF2RB] indirectly activates PIK3CA group.

Genes:
TNFSF10 (116492693): tumor necrosis factor ligand superfamily member 10 isoform X1 [K04721]
116499322: tumor necrosis factor receptor superfamily member 10A-like [K04722]
116489530: tumor necrosis factor receptor superfamily member 10A-like [K04722]
FASLG (116491691): tumor necrosis factor ligand superfamily member 6 [K04389]
FAS (116491656): tumor necrosis factor receptor superfamily member 6 isoform X1 [K04390]
FADD (116489918): FAS-associated death domain protein [K02373]
TNFRSF1A (116495970): tumor necrosis factor receptor superfamily member 1A [K03158]
TRADD (116494058): tumor necrosis factor receptor type 1-associated DEATH domain protein [K03171]
CFLAR (116490546): CASP8 and FADD-like apoptosis regulator isoform X1 [K04724]
116490786: caspase-8-like [K04398; EC 3.4.22.61]
116491006: caspase-8-like [K04398; EC 3.4.22.61]
116490833: caspase-10-like isoform X1 [K04400; EC 3.4.22.63]
CASP6 (116489000): caspase-6 [K04396; EC 3.4.22.59]
CASP3 (116489142): caspase-3 [K02187; EC 3.4.22.56]
116499313: caspase-7-like [K04397; EC 3.4.22.60]
CASP7 (116491407): caspase-7 [K04397; EC 3.4.22.60]
BID (116493611): BH3-interacting domain death agonist [K04726]
BAK1 (116498863): bcl-2 homologous antagonist/killer [K14021]
DIABLO (116496333): diablo homolog, mitochondrial [K10522]
SEPTIN4 (116497378): septin-4 isoform X1 [K16943]
HTRA2 (116489251): serine protease HTRA2, mitochondrial [K08669; EC 3.4.21.108]
116486440: cytochrome c [K08738]
APAF1 (116497506): apoptotic protease-activating factor 1 [K02084]
CASP9 (116497626): caspase-9 isoform X1 [K04399; EC 3.4.22.62]
TUBA8 (116501875): tubulin alpha-8 chain [K07374]
116502029: tubulin alpha-3 chain [K07374]
116492540: tubulin alpha-3 chain [K07374]
116487630: tubulin alpha-2 chain [K07374]
116498916: tubulin alpha-8 chain [K07374]
116490512: tubulin alpha-5 chain [K07374]
116490513: tubulin alpha-4A chain-like [K07374]
116499992: tubulin alpha-1B chain isoform X1 [K07374]
116499993: tubulin alpha-1A chain [K07374]
TUBA1A (116500024): tubulin alpha-1A chain [K07374]
116500025: tubulin alpha-1C chain-like isoform X1 [K07374]
MCL1 (116499778): induced myeloid leukemia cell differentiation protein Mcl-1 [K02539]
116487373: actin, cytoplasmic 1-like [K05692]
116493419: actin, cytoplasmic type 5 [K05692]
ACTB (116495117): actin, cytoplasmic 1 [K05692]
ACTG1 (116496411): actin, cytoplasmic 2 [K05692]
SPTAN1 (116496773): spectrin alpha chain, non-erythrocytic 1 isoform X1 [K06114]
LMNA (116499805): lamin [K12641]
116493530: lamin-L(III)-like [K07611]
LMNB2 (116498998): lamin-B2 [K07611]
LMNB1 (116501131): lamin-B1 [K07611]
PARP1 (116487439): poly [ADP-ribose] polymerase 1 [K24070; EC 2.4.2.30]
PARP3 (116493011): protein mono-ADP-ribosyltransferase PARP3 [K10798; EC 2.4.2.-]
PARP4 (116494151): protein mono-ADP-ribosyltransferase PARP4 [K10798; EC 2.4.2.-]
DFFA (116497594): DNA fragmentation factor subunit alpha [K02310]
DFFB (116497764): DNA fragmentation factor subunit beta [K02311; EC 3.-.-.-]
ENDOG (116496905): endonuclease G, mitochondrial [K01173]
AIFM1 (116494320): apoptosis-inducing factor 1, mitochondrial isoform X1 [K04727; EC 1.-.-.-]
ERN2 (116495313): serine/threonine-protein kinase/endoribonuclease IRE2 [K08852; EC 2.7.11.1, 3.1.26.-]
ERN1 (116496511): serine/threonine-protein kinase/endoribonuclease IRE1 isoform X1 [K08852; EC 2.7.11.1, 3.1.26.-]
TRAF2 (116496858): TNF receptor-associated factor 2 isoform X1 [K03173; EC 2.3.2.27]
ITPR1 (116492888): LOW QUALITY PROTEIN: inositol 1,4,5-trisphosphate receptor type 1 [K04958]
ITPR2 (116488562): LOW QUALITY PROTEIN: inositol 1,4,5-trisphosphate receptor type 2 [K04959]
ITPR3 (116498720): inositol 1,4,5-trisphosphate receptor type 3 isoform X1 [K04960]
CAPN11 (116487825): calpain-11 [K01367; EC 3.4.22.52]
116487638: calpain-2 catalytic subunit [K03853; EC 3.4.22.53]
EIF2AK3 (116488776): eukaryotic translation initiation factor 2-alpha kinase 3 [K08860; EC 2.7.11.1]
EIF2S1 (116489920): eukaryotic translation initiation factor 2 subunit 1 [K03237]
ATF4 (116501070): cyclic AMP-dependent transcription factor ATF-4 [K04374]
DDIT3 (116500031): DNA damage-inducible transcript 3 protein [K04452]
CTSB (116487732): cathepsin B [K01363; EC 3.4.22.1]
CTSC (116497991): dipeptidyl peptidase 1 [K01275; EC 3.4.14.1]
CTSD (116490101): cathepsin D [K01379; EC 3.4.23.5]
CTSH (116493445): pro-cathepsin H [K01366; EC 3.4.22.16]
CTSK (116499629): cathepsin K isoform X1 [K01371; EC 3.4.22.38]
116499015: cathepsin L1-like [K01365; EC 3.4.22.15]
CTSL (116500837): cathepsin L1 [K01365; EC 3.4.22.15]
CTSO (116489148): cathepsin O [K01374; EC 3.4.22.42]
CTSS (116499813): cathepsin S [K01368; EC 3.4.22.27]
CTSZ (116495575): cathepsin Z [K08568; EC 3.4.18.1]
116491707: inhibitor of apoptosis protein [K16060]
XIAP (116494556): E3 ubiquitin-protein ligase XIAP [K04725; EC 2.3.2.27]
BIRC5 (116488102): baculoviral IAP repeat-containing protein 5 [K08731]
BCL2L11 (116487567): bcl-2-like protein 11 [K16341]
BCL2L1 (116495873): bcl-2-like protein 1 [K04570]
BCL2 (116486210): apoptosis regulator Bcl-2 [K02161]
RIPK1 (116486694): receptor-interacting serine/threonine-protein kinase 1 [K02861; EC 2.7.11.1]
DAB2IP (116496788): disabled homolog 2-interacting protein isoform X1 [K19901]
MAP3K5 (116487197): mitogen-activated protein kinase kinase kinase 5 [K04426; EC 2.7.11.25]
MAPK10 (116489162): mitogen-activated protein kinase 10 isoform X1 [K04440; EC 2.7.11.24]
MAPK9 (116495022): mitogen-activated protein kinase 9 isoform X1 [K04440; EC 2.7.11.24]
MAPK8 (116491194): mitogen-activated protein kinase 8 isoform X1 [K04440; EC 2.7.11.24]
JUN (116492142): transcription factor AP-1 [K04448]
FOS (116489845): proto-oncogene c-Fos [K04379]
MAP3K14 (116498521): mitogen-activated protein kinase kinase kinase 14 [K04466; EC 2.7.11.25]
CHUK (116491240): LOW QUALITY PROTEIN: inhibitor of nuclear factor kappa-B kinase subunit alpha [K04467; EC 2.7.11.10]
IKBKB (116499350): inhibitor of nuclear factor kappa-B kinase subunit beta isoform X1 [K07209; EC 2.7.11.10]
NFKBIA (116489838): NF-kappa-B inhibitor alpha [K04734]
NFKB1 (116488446): nuclear factor NF-kappa-B p105 subunit isoform X1 [K02580]
PTPN13 (116489160): tyrosine-protein phosphatase non-receptor type 13 isoform X1 [K02374]
GADD45A (116492040): growth arrest and DNA damage-inducible protein GADD45 alpha [K04402]
GADD45G (116500801): growth arrest and DNA damage-inducible protein GADD45 gamma [K04402]
TRAF1 (116496986): TNF receptor-associated factor 1 [K03172]
BCL2A1 (116493665): bcl-2-related protein A1 [K02162]
ATM (116490910): serine-protein kinase ATM isoform X1 [K04728; EC 2.7.11.1]
PIDD1 (116489588): p53-induced death domain-containing protein 1 [K10130]
PMAIP1 (116500719): phorbol-12-myristate-13-acetate-induced protein 1 [K10131]
CASP2 (116502385): caspase-2 [K02186; EC 3.4.22.55]
NGF (116498715): beta-nerve growth factor isoform X1 [K02582]
NTRK1 (116499797): high affinity nerve growth factor receptor [K03176; EC 2.7.10.1]
116502140: LOW QUALITY PROTEIN: cytokine receptor common subunit beta-like [K04738]
116502317: cytokine receptor common subunit beta-like [K04738]
PIK3CA (116492299): phosphatidylinositol 4,5-bisphosphate 3-kinase catalytic subunit alpha isoform [K00922; EC 2.7.1.153]
PIK3CB (116492415): phosphatidylinositol 4,5-bisphosphate 3-kinase catalytic subunit beta isoform [K00922; EC 2.7.1.153]
PIK3CD (116497623): phosphatidylinositol 4,5-bisphosphate 3-kinase catalytic subunit delta isoform [K00922; EC 2.7.1.153]
PIK3R2 (116499089): phosphatidylinositol 3-kinase regulatory subunit beta [K02649]
PIK3R1 (116501170): phosphatidylinositol 3-kinase regulatory subunit alpha isoform X1 [K02649]
116491758: phosphatidylinositol 3-kinase regulatory subunit gamma isoform X1 [K02649]
PDPK1 (116495306): 3-phosphoinositide-dependent protein kinase 1 isoform X1 [K06276; EC 2.7.11.1]
AKT3 (116488009): RAC-gamma serine/threonine-protein kinase [K04456; EC 2.7.11.1]
AKT1 (116489712): RAC-alpha serine/threonine-protein kinase [K04456; EC 2.7.11.1]
HRAS (116490064): GTPase HRas [K02833]
KRAS (116486326): LOW QUALITY PROTEIN: GTPase KRas [K07827]
NRAS (116498924): GTPase NRas [K07828]
RAF1 (116493064): RAF proto-oncogene serine/threonine-protein kinase isoform X1 [K04366; EC 2.7.11.1]
MAP2K1 (116493377): dual specificity mitogen-activated protein kinase kinase 1 isoform X1 [K04368; EC 2.7.12.2]
MAP2K2 (116499043): dual specificity mitogen-activated protein kinase kinase 2 [K04369; EC 2.7.12.2]
MAPK1 (116496022): mitogen-activated protein kinase 1 [K04371; EC 2.7.11.24]
